DUMP biosynthesis in Aquimarina intermedia

Class: Pyrimidine metabolism. Proteins placed by automatic annotation (unreviewed entries).

Sub-pathway: dUMP from dCTP (dUTP route)
Step 2 of 2: dUTP diphosphatase (EC 3.6.1.23). Genes: dut (BD809_102527, A0A5S5CAY1)
  dUTP + H2O = dUMP + diphosphate + H(+) [RHEA:10248]
